Glycerolipid metabolism in Eremothecium sinecaudum (part 1 of 4)
Subsystem of ecModel (Yeast-Species-GEMs, ec_Eremothecium_sinecaudum_GEM), a genome-scale metabolic model of Eremothecium sinecaudum. It holds 536 reactions and 25 genes.

1. aldehyde dehydrogenase (2-methylbutanol, NADP) (r_0168), EC 1.1.1.-, 1.1.1.2
   2-methylbutanal + H+ + NADPH => 2-methylbutanol + NADP(+)  (cytoplasm)
   Genes: ADH7 or YPR1

2. aldehyde dehydrogenase (acetaldehyde, NADP) (r_0173), EC 1.2.1.4
   acetaldehyde + H2O + NADP(+) => acetate + 2 H+ + NADPH  (cytoplasm)
   Genes: ALD6

3. aldehyde dehydrogenase (indole-3-acetaldehyde, NADP) (r_0177), EC 1.2.1.4
   H2O + indol-3-ylacetaldehyde + NADP(+) => 2 H+ + indole-3-acetate + NADPH  (cytoplasm)
   Genes: ALD6

4. glycerol dehydrogenase (NADP-dependent) (r_0487), EC 1.1.1.156
   glycerol + NADP(+) => glycerone + H+ + NADPH  (cytoplasm)
   Genes: AW171_hschr24

5. dihydroxyacetone kinase (r_0354), EC 2.7.1.28, 2.7.1.29
   ATP + glycerone => ADP + dihydroxyacetone phosphate + H+  (cytoplasm)
   Genes: DAK2

6. aldehyde dehydrogenase (2-phenylethanol, NADP) (r_0171), EC 1.1.1.2
   H+ + NADPH + phenylacetaldehyde => 2-phenylethanol + NADP(+)  (cytoplasm)
   Genes: ADH7

7. aldehyde dehydrogenase (acetylaldehyde, NAD) (r_0174), EC 1.2.1.5
   acetaldehyde + H2O + NAD => acetate + 2 H+ + NADH  (mitochondrion)
   Genes: ALD4

8. aldehyde dehydrogenase (acetylaldehyde, NADP) (r_0175), EC 1.2.1.5
   acetaldehyde + H2O + NADP(+) => acetate + 2 H+ + NADPH  (mitochondrion)
   Genes: ALD5 or ALD4

9. aldehyde dehydrogenase (indole-3-acetaldehyde, NAD) (r_0176), EC 1.2.1.5
   H2O + indol-3-ylacetaldehyde + NAD => 2 H+ + indole-3-acetate + NADH  (mitochondrion)
   Genes: ALD4

10. aldehyde dehydrogenase (indole-3-acetaldehyde, NADP) (r_0178), EC 1.2.1.5
   H2O + indol-3-ylacetaldehyde + NADP(+) => 2 H+ + indole-3-acetate + NADPH  (mitochondrion)
   Genes: ALD5 or ALD4

11. aldehyde dehydrogenase (isoamyl alcohol, NADP) (r_0181), EC 1.1.1.2
   3-methylbutanal + H+ + NADPH => isoamylol + NADP(+)  (cytoplasm)
   Genes: ADH7

12. aldehyde dehydrogenase (isobutyl alcohol, NADP) (r_0184), EC 1.1.1.2
   H+ + isobutyraldehyde + NADPH => isobutanol + NADP(+)  (cytoplasm)
   Genes: ADH7

13. Aminobutyraldehyde dehydrogenase (r_0201), EC 1.2.1.5
   4-aminobutanal + H2O + NAD => gamma-aminobutyrate + 2 H+ + NADH  (mitochondrion)
   Genes: ALD4

14. glycerol-3-phosphate acyltransferase (16:0), ER membrane (r_2308), EC 2.3.1.15, 2.3.1.42
   palmitoyl-CoA + glycerol 3-phosphate => CoA + 1-acyl-sn-glycerol 3-phosphate (16:0)  (endoplasmic reticulum membrane)
   Genes: SCT1 or GPT2

15. 1-acyl-sn-glycerol-3-phosphate acyltransferase (1-16:0, 2-16:1), ER membrane (r_2332), EC 2.3.1.23, 2.3.1.51
   palmitoleoyl-CoA(4-) + 1-acyl-sn-glycerol 3-phosphate (16:0) => CoA + phosphatidate (1-16:0, 2-16:1)  (endoplasmic reticulum membrane)
   Genes: ALE1

16. PA phosphatase (1-16:0, 2-16:1), ER membrane (r_2344), EC 3.1.3.4
   H2O + phosphatidate (1-16:0, 2-16:1) => phosphate + diglyceride (1-16:0, 2-16:1)  (endoplasmic reticulum membrane)
   Genes: PAH1

17. diacylglycerol acyltransferase (1-16:0, 2-16:1, 3-16:0), ER membrane (r_2368), EC 2.3.1.20, 2.3.1.22, 2.3.1.26
   palmitoyl-CoA + diglyceride (1-16:0, 2-16:1) => CoA + triglyceride (1-16:0, 2-16:1, 3-16:0)  (endoplasmic reticulum membrane)
   Genes: ARE1 or AW171_hschr53414

18. diacylglycerol acyltransferase (1-16:0, 2-16:1, 3-16:1), ER membrane (r_2376), EC 2.3.1.20, 2.3.1.22, 2.3.1.26
   palmitoleoyl-CoA(4-) + diglyceride (1-16:0, 2-16:1) => CoA + triglyceride (1-16:0, 2-16:1, 3-16:1)  (endoplasmic reticulum membrane)
   Genes: ARE1 or AW171_hschr53414

19. PE (1-16:0, 2-16:1) diacylglycerol (1-16:0, 2-16:1) acyltransferase, ER membrane (reversible) (r_2884_REV), EC 2.3.1.158
   triglyceride (1-16:0, 2-16:1, 3-16:1) + 1-acylglycerophosphoethanolamine (16:0) => diglyceride (1-16:0, 2-16:1) + phosphatidylethanolamine (1-16:0, 2-16:1)  (endoplasmic reticulum membrane)
   Genes: LRO1

20. diacylglycerol acyltransferase (1-16:0, 2-16:1, 3-18:0), ER membrane (r_2384), EC 2.3.1.20, 2.3.1.22, 2.3.1.26
   stearoyl-CoA + diglyceride (1-16:0, 2-16:1) => CoA + triglyceride (1-16:0, 2-16:1, 3-18:0)  (endoplasmic reticulum membrane)
   Genes: ARE1 or AW171_hschr53414

21. diacylglycerol acyltransferase (1-16:0, 2-16:1, 3-18:1), ER membrane (r_2392), EC 2.3.1.20, 2.3.1.22, 2.3.1.26
   oleoyl-CoA + diglyceride (1-16:0, 2-16:1) => CoA + triglyceride (1-16:0, 2-16:1, 3-18:1)  (endoplasmic reticulum membrane)
   Genes: ARE1 or AW171_hschr53414

22. PE (1-16:0, 2-18:1) diacylglycerol (1-16:0, 2-16:1) acyltransferase, ER membrane (reversible) (r_2888_REV), EC 2.3.1.158
   triglyceride (1-16:0, 2-16:1, 3-18:1) + 1-acylglycerophosphoethanolamine (16:0) => diglyceride (1-16:0, 2-16:1) + phosphatidylethanolamine (1-16:0, 2-18:1)  (endoplasmic reticulum membrane)
   Genes: LRO1

23. PE (1-16:0, 2-16:1) diacylglycerol (1-16:0, 2-16:1) acyltransferase, ER membrane (r_2884), EC 2.3.1.158
   diglyceride (1-16:0, 2-16:1) + phosphatidylethanolamine (1-16:0, 2-16:1) => triglyceride (1-16:0, 2-16:1, 3-16:1) + 1-acylglycerophosphoethanolamine (16:0)  (endoplasmic reticulum membrane)
   Genes: LRO1

24. PE (1-16:1, 2-16:1) diacylglycerol (1-16:0, 2-16:1) acyltransferase, ER membrane (reversible) (r_2885_REV), EC 2.3.1.158
   triglyceride (1-16:0, 2-16:1, 3-16:1) + 1-acylglycerophosphoethanolamine (16:1) => diglyceride (1-16:0, 2-16:1) + phosphatidylethanolamine (1-16:1, 2-16:1)  (endoplasmic reticulum membrane)
   Genes: LRO1

25. PE (1-16:1, 2-16:1) diacylglycerol (1-16:0, 2-16:1) acyltransferase, ER membrane (r_2885), EC 2.3.1.158
   diglyceride (1-16:0, 2-16:1) + phosphatidylethanolamine (1-16:1, 2-16:1) => triglyceride (1-16:0, 2-16:1, 3-16:1) + 1-acylglycerophosphoethanolamine (16:1)  (endoplasmic reticulum membrane)
   Genes: LRO1

26. PE (1-18:0, 2-16:1) diacylglycerol (1-16:0, 2-16:1) acyltransferase, ER membrane (reversible) (r_2886_REV), EC 2.3.1.158
   triglyceride (1-16:0, 2-16:1, 3-16:1) + 1-acylglycerophosphoethanolamine (18:0) => diglyceride (1-16:0, 2-16:1) + phosphatidylethanolamine (1-18:0, 2-16:1)  (endoplasmic reticulum membrane)
   Genes: LRO1

27. PE (1-18:0, 2-16:1) diacylglycerol (1-16:0, 2-16:1) acyltransferase, ER membrane (r_2886), EC 2.3.1.158
   diglyceride (1-16:0, 2-16:1) + phosphatidylethanolamine (1-18:0, 2-16:1) => triglyceride (1-16:0, 2-16:1, 3-16:1) + 1-acylglycerophosphoethanolamine (18:0)  (endoplasmic reticulum membrane)
   Genes: LRO1

28. PE (1-18:1, 2-16:1) diacylglycerol (1-16:0, 2-16:1) acyltransferase, ER membrane (reversible) (r_2887_REV), EC 2.3.1.158
   triglyceride (1-16:0, 2-16:1, 3-16:1) + 1-acylglycerophosphoethanolamine (18:1) => diglyceride (1-16:0, 2-16:1) + phosphatidylethanolamine (1-18:1, 2-16:1)  (endoplasmic reticulum membrane)
   Genes: LRO1

29. PE (1-18:1, 2-16:1) diacylglycerol (1-16:0, 2-16:1) acyltransferase, ER membrane (r_2887), EC 2.3.1.158
   diglyceride (1-16:0, 2-16:1) + phosphatidylethanolamine (1-18:1, 2-16:1) => triglyceride (1-16:0, 2-16:1, 3-16:1) + 1-acylglycerophosphoethanolamine (18:1)  (endoplasmic reticulum membrane)
   Genes: LRO1

30. PC (1-16:0, 2-16:1) diacylglycerol (1-16:0, 2-16:1) acyltransferase, ER membrane (reversible) (r_2948_REV), EC 2.3.1.158
   triglyceride (1-16:0, 2-16:1, 3-16:1) + 1-acylglycerophosphocholine (16:0) => diglyceride (1-16:0, 2-16:1) + phosphatidylcholine (1-16:0, 2-16:1)  (endoplasmic reticulum membrane)
   Genes: LRO1

31. PE (1-16:0, 2-18:1) diacylglycerol (1-16:0, 2-16:1) acyltransferase, ER membrane (r_2888), EC 2.3.1.158
   diglyceride (1-16:0, 2-16:1) + phosphatidylethanolamine (1-16:0, 2-18:1) => triglyceride (1-16:0, 2-16:1, 3-18:1) + 1-acylglycerophosphoethanolamine (16:0)  (endoplasmic reticulum membrane)
   Genes: LRO1

32. PE (1-16:1, 2-18:1) diacylglycerol (1-16:0, 2-16:1) acyltransferase, ER membrane (reversible) (r_2889_REV), EC 2.3.1.158
   triglyceride (1-16:0, 2-16:1, 3-18:1) + 1-acylglycerophosphoethanolamine (16:1) => diglyceride (1-16:0, 2-16:1) + phosphatidylethanolamine (1-16:1, 2-18:1)  (endoplasmic reticulum membrane)
   Genes: LRO1

33. PE (1-16:1, 2-18:1) diacylglycerol (1-16:0, 2-16:1) acyltransferase, ER membrane (r_2889), EC 2.3.1.158
   diglyceride (1-16:0, 2-16:1) + phosphatidylethanolamine (1-16:1, 2-18:1) => triglyceride (1-16:0, 2-16:1, 3-18:1) + 1-acylglycerophosphoethanolamine (16:1)  (endoplasmic reticulum membrane)
   Genes: LRO1

34. PE (1-18:0, 2-18:1) diacylglycerol (1-16:0, 2-16:1) acyltransferase, ER membrane (reversible) (r_2890_REV), EC 2.3.1.158
   triglyceride (1-16:0, 2-16:1, 3-18:1) + 1-acylglycerophosphoethanolamine (18:0) => diglyceride (1-16:0, 2-16:1) + phosphatidylethanolamine (1-18:0, 2-18:1)  (endoplasmic reticulum membrane)
   Genes: LRO1

35. PE (1-18:0, 2-18:1) diacylglycerol (1-16:0, 2-16:1) acyltransferase, ER membrane (r_2890), EC 2.3.1.158
   diglyceride (1-16:0, 2-16:1) + phosphatidylethanolamine (1-18:0, 2-18:1) => triglyceride (1-16:0, 2-16:1, 3-18:1) + 1-acylglycerophosphoethanolamine (18:0)  (endoplasmic reticulum membrane)
   Genes: LRO1

36. PE (1-18:1, 2-18:1) diacylglycerol (1-16:0, 2-16:1) acyltransferase, ER membrane (reversible) (r_2891_REV), EC 2.3.1.158
   triglyceride (1-16:0, 2-16:1, 3-18:1) + 1-acylglycerophosphoethanolamine (18:1) => diglyceride (1-16:0, 2-16:1) + phosphatidylethanolamine (1-18:1, 2-18:1)  (endoplasmic reticulum membrane)
   Genes: LRO1

37. PE (1-18:1, 2-18:1) diacylglycerol (1-16:0, 2-16:1) acyltransferase, ER membrane (r_2891), EC 2.3.1.158
   diglyceride (1-16:0, 2-16:1) + phosphatidylethanolamine (1-18:1, 2-18:1) => triglyceride (1-16:0, 2-16:1, 3-18:1) + 1-acylglycerophosphoethanolamine (18:1)  (endoplasmic reticulum membrane)
   Genes: LRO1

38. PC (1-16:0, 2-18:1) diacylglycerol (1-16:0, 2-16:1) acyltransferase, ER membrane (reversible) (r_2952_REV), EC 2.3.1.158
   triglyceride (1-16:0, 2-16:1, 3-18:1) + 1-acylglycerophosphocholine (16:0) => diglyceride (1-16:0, 2-16:1) + phosphatidylcholine (1-16:0, 2-18:1)  (endoplasmic reticulum membrane)
   Genes: LRO1

39. PC (1-16:0, 2-16:1) diacylglycerol (1-16:0, 2-16:1) acyltransferase, ER membrane (r_2948), EC 2.3.1.158
   diglyceride (1-16:0, 2-16:1) + phosphatidylcholine (1-16:0, 2-16:1) => triglyceride (1-16:0, 2-16:1, 3-16:1) + 1-acylglycerophosphocholine (16:0)  (endoplasmic reticulum membrane)
   Genes: LRO1

40. PC (1-16:1, 2-16:1) diacylglycerol (1-16:0, 2-16:1) acyltransferase, ER membrane (reversible) (r_2949_REV), EC 2.3.1.158
   triglyceride (1-16:0, 2-16:1, 3-16:1) + 1-acylglycerophosphocholine (16:1) => diglyceride (1-16:0, 2-16:1) + phosphatidylcholine (1-16:1, 2-16:1)  (endoplasmic reticulum membrane)
   Genes: LRO1

41. PC (1-16:1, 2-16:1) diacylglycerol (1-16:0, 2-16:1) acyltransferase, ER membrane (r_2949), EC 2.3.1.158
   diglyceride (1-16:0, 2-16:1) + phosphatidylcholine (1-16:1, 2-16:1) => triglyceride (1-16:0, 2-16:1, 3-16:1) + 1-acylglycerophosphocholine (16:1)  (endoplasmic reticulum membrane)
   Genes: LRO1

42. PC (1-18:0, 2-16:1) diacylglycerol (1-16:0, 2-16:1) acyltransferase, ER membrane (reversible) (r_2950_REV), EC 2.3.1.158
   triglyceride (1-16:0, 2-16:1, 3-16:1) + 1-acylglycerophosphocholine (18:0) => diglyceride (1-16:0, 2-16:1) + phosphatidylcholine (1-18:0, 2-16:1)  (endoplasmic reticulum membrane)
   Genes: LRO1

43. PC (1-18:0, 2-16:1) diacylglycerol (1-16:0, 2-16:1) acyltransferase, ER membrane (r_2950), EC 2.3.1.158
   diglyceride (1-16:0, 2-16:1) + phosphatidylcholine (1-18:0, 2-16:1) => triglyceride (1-16:0, 2-16:1, 3-16:1) + 1-acylglycerophosphocholine (18:0)  (endoplasmic reticulum membrane)
   Genes: LRO1

44. PC (1-18:1, 2-16:1) diacylglycerol (1-16:0, 2-16:1) acyltransferase, ER membrane (reversible) (r_2951_REV), EC 2.3.1.158
   triglyceride (1-16:0, 2-16:1, 3-16:1) + 1-acylglycerophosphocholine (18:1) => diglyceride (1-16:0, 2-16:1) + phosphatidylcholine (1-18:1, 2-16:1)  (endoplasmic reticulum membrane)
   Genes: LRO1

45. PC (1-18:1, 2-16:1) diacylglycerol (1-16:0, 2-16:1) acyltransferase, ER membrane (r_2951), EC 2.3.1.158
   diglyceride (1-16:0, 2-16:1) + phosphatidylcholine (1-18:1, 2-16:1) => triglyceride (1-16:0, 2-16:1, 3-16:1) + 1-acylglycerophosphocholine (18:1)  (endoplasmic reticulum membrane)
   Genes: LRO1

46. PC (1-18:1, 2-18:1) diacylglycerol (1-16:0, 2-16:1) acyltransferase, ER membrane (reversible) (r_2955_REV), EC 2.3.1.158
   triglyceride (1-16:0, 2-16:1, 3-18:1) + 1-acylglycerophosphocholine (18:1) => diglyceride (1-16:0, 2-16:1) + phosphatidylcholine (1-18:1, 2-18:1)  (endoplasmic reticulum membrane)
   Genes: LRO1

47. PC (1-16:0, 2-18:1) diacylglycerol (1-16:0, 2-16:1) acyltransferase, ER membrane (r_2952), EC 2.3.1.158
   diglyceride (1-16:0, 2-16:1) + phosphatidylcholine (1-16:0, 2-18:1) => triglyceride (1-16:0, 2-16:1, 3-18:1) + 1-acylglycerophosphocholine (16:0)  (endoplasmic reticulum membrane)
   Genes: LRO1

48. PC (1-16:1, 2-18:1) diacylglycerol (1-16:0, 2-16:1) acyltransferase, ER membrane (reversible) (r_2953_REV), EC 2.3.1.158
   triglyceride (1-16:0, 2-16:1, 3-18:1) + 1-acylglycerophosphocholine (16:1) => diglyceride (1-16:0, 2-16:1) + phosphatidylcholine (1-16:1, 2-18:1)  (endoplasmic reticulum membrane)
   Genes: LRO1

49. PC (1-16:1, 2-18:1) diacylglycerol (1-16:0, 2-16:1) acyltransferase, ER membrane (r_2953), EC 2.3.1.158
   diglyceride (1-16:0, 2-16:1) + phosphatidylcholine (1-16:1, 2-18:1) => triglyceride (1-16:0, 2-16:1, 3-18:1) + 1-acylglycerophosphocholine (16:1)  (endoplasmic reticulum membrane)
   Genes: LRO1

50. PC (1-18:0, 2-18:1) diacylglycerol (1-16:0, 2-16:1) acyltransferase, ER membrane (reversible) (r_2954_REV), EC 2.3.1.158
   triglyceride (1-16:0, 2-16:1, 3-18:1) + 1-acylglycerophosphocholine (18:0) => diglyceride (1-16:0, 2-16:1) + phosphatidylcholine (1-18:0, 2-18:1)  (endoplasmic reticulum membrane)
   Genes: LRO1

51. PC (1-18:0, 2-18:1) diacylglycerol (1-16:0, 2-16:1) acyltransferase, ER membrane (r_2954), EC 2.3.1.158
   diglyceride (1-16:0, 2-16:1) + phosphatidylcholine (1-18:0, 2-18:1) => triglyceride (1-16:0, 2-16:1, 3-18:1) + 1-acylglycerophosphocholine (18:0)  (endoplasmic reticulum membrane)
   Genes: LRO1

52. PC (1-18:0, 2-16:1) diacylglycerol (1-16:1, 2-16:1) acyltransferase, ER membrane (reversible) (r_2958_REV), EC 2.3.1.158
   triglyceride (1-16:1, 2-16:1, 3-16:1) + 1-acylglycerophosphocholine (18:0) => diglyceride (1-16:1, 2-16:1) + phosphatidylcholine (1-18:0, 2-16:1)  (endoplasmic reticulum membrane)
   Genes: LRO1

53. diacylglycerol acyltransferase (1-16:1, 2-16:1, 3-16:0), ER membrane (r_2370), EC 2.3.1.20, 2.3.1.22, 2.3.1.26
   palmitoyl-CoA + diglyceride (1-16:1, 2-16:1) => CoA + triglyceride (1-16:1, 2-16:1, 3-16:0)  (endoplasmic reticulum membrane)
   Genes: ARE1 or AW171_hschr53414

54. diacylglycerol acyltransferase (1-16:1, 2-16:1, 3-16:1), ER membrane (r_2378), EC 2.3.1.20, 2.3.1.22, 2.3.1.26
   palmitoleoyl-CoA(4-) + diglyceride (1-16:1, 2-16:1) => CoA + triglyceride (1-16:1, 2-16:1, 3-16:1)  (endoplasmic reticulum membrane)
   Genes: ARE1 or AW171_hschr53414

55. PE (1-16:0, 2-16:1) diacylglycerol (1-16:1, 2-16:1) acyltransferase, ER membrane (reversible) (r_2892_REV), EC 2.3.1.158
   triglyceride (1-16:1, 2-16:1, 3-16:1) + 1-acylglycerophosphoethanolamine (16:0) => diglyceride (1-16:1, 2-16:1) + phosphatidylethanolamine (1-16:0, 2-16:1)  (endoplasmic reticulum membrane)
   Genes: LRO1

56. diacylglycerol acyltransferase (1-16:1, 2-16:1, 3-18:0), ER membrane (r_2386), EC 2.3.1.20, 2.3.1.22, 2.3.1.26
   stearoyl-CoA + diglyceride (1-16:1, 2-16:1) => CoA + triglyceride (1-16:1, 2-16:1, 3-18:0)  (endoplasmic reticulum membrane)
   Genes: ARE1 or AW171_hschr53414

57. diacylglycerol acyltransferase (1-16:1, 2-16:1, 3-18:1), ER membrane (r_2394), EC 2.3.1.20, 2.3.1.22, 2.3.1.26
   oleoyl-CoA + diglyceride (1-16:1, 2-16:1) => CoA + triglyceride (1-16:1, 2-16:1, 3-18:1)  (endoplasmic reticulum membrane)
   Genes: ARE1 or AW171_hschr53414

58. PE (1-16:0, 2-18:1) diacylglycerol (1-16:1, 2-16:1) acyltransferase, ER membrane (reversible) (r_2896_REV), EC 2.3.1.158
   triglyceride (1-16:1, 2-16:1, 3-18:1) + 1-acylglycerophosphoethanolamine (16:0) => diglyceride (1-16:1, 2-16:1) + phosphatidylethanolamine (1-16:0, 2-18:1)  (endoplasmic reticulum membrane)
   Genes: LRO1

59. PE (1-16:0, 2-16:1) diacylglycerol (1-16:1, 2-16:1) acyltransferase, ER membrane (r_2892), EC 2.3.1.158
   diglyceride (1-16:1, 2-16:1) + phosphatidylethanolamine (1-16:0, 2-16:1) => triglyceride (1-16:1, 2-16:1, 3-16:1) + 1-acylglycerophosphoethanolamine (16:0)  (endoplasmic reticulum membrane)
   Genes: LRO1

60. PE (1-16:1, 2-16:1) diacylglycerol (1-16:1, 2-16:1) acyltransferase, ER membrane (reversible) (r_2893_REV), EC 2.3.1.158
   triglyceride (1-16:1, 2-16:1, 3-16:1) + 1-acylglycerophosphoethanolamine (16:1) => diglyceride (1-16:1, 2-16:1) + phosphatidylethanolamine (1-16:1, 2-16:1)  (endoplasmic reticulum membrane)
   Genes: LRO1

61. PE (1-16:1, 2-16:1) diacylglycerol (1-16:1, 2-16:1) acyltransferase, ER membrane (r_2893), EC 2.3.1.158
   diglyceride (1-16:1, 2-16:1) + phosphatidylethanolamine (1-16:1, 2-16:1) => triglyceride (1-16:1, 2-16:1, 3-16:1) + 1-acylglycerophosphoethanolamine (16:1)  (endoplasmic reticulum membrane)
   Genes: LRO1

62. PE (1-18:0, 2-16:1) diacylglycerol (1-16:1, 2-16:1) acyltransferase, ER membrane (reversible) (r_2894_REV), EC 2.3.1.158
   triglyceride (1-16:1, 2-16:1, 3-16:1) + 1-acylglycerophosphoethanolamine (18:0) => diglyceride (1-16:1, 2-16:1) + phosphatidylethanolamine (1-18:0, 2-16:1)  (endoplasmic reticulum membrane)
   Genes: LRO1

63. PE (1-18:0, 2-16:1) diacylglycerol (1-16:1, 2-16:1) acyltransferase, ER membrane (r_2894), EC 2.3.1.158
   diglyceride (1-16:1, 2-16:1) + phosphatidylethanolamine (1-18:0, 2-16:1) => triglyceride (1-16:1, 2-16:1, 3-16:1) + 1-acylglycerophosphoethanolamine (18:0)  (endoplasmic reticulum membrane)
   Genes: LRO1

64. PE (1-18:1, 2-16:1) diacylglycerol (1-16:1, 2-16:1) acyltransferase, ER membrane (reversible) (r_2895_REV), EC 2.3.1.158
   triglyceride (1-16:1, 2-16:1, 3-16:1) + 1-acylglycerophosphoethanolamine (18:1) => diglyceride (1-16:1, 2-16:1) + phosphatidylethanolamine (1-18:1, 2-16:1)  (endoplasmic reticulum membrane)
   Genes: LRO1

65. PE (1-18:1, 2-16:1) diacylglycerol (1-16:1, 2-16:1) acyltransferase, ER membrane (r_2895), EC 2.3.1.158
   diglyceride (1-16:1, 2-16:1) + phosphatidylethanolamine (1-18:1, 2-16:1) => triglyceride (1-16:1, 2-16:1, 3-16:1) + 1-acylglycerophosphoethanolamine (18:1)  (endoplasmic reticulum membrane)
   Genes: LRO1

66. PC (1-16:0, 2-16:1) diacylglycerol (1-16:1, 2-16:1) acyltransferase, ER membrane (reversible) (r_2956_REV), EC 2.3.1.158
   triglyceride (1-16:1, 2-16:1, 3-16:1) + 1-acylglycerophosphocholine (16:0) => diglyceride (1-16:1, 2-16:1) + phosphatidylcholine (1-16:0, 2-16:1)  (endoplasmic reticulum membrane)
   Genes: LRO1

67. PE (1-16:0, 2-18:1) diacylglycerol (1-16:1, 2-16:1) acyltransferase, ER membrane (r_2896), EC 2.3.1.158
   diglyceride (1-16:1, 2-16:1) + phosphatidylethanolamine (1-16:0, 2-18:1) => triglyceride (1-16:1, 2-16:1, 3-18:1) + 1-acylglycerophosphoethanolamine (16:0)  (endoplasmic reticulum membrane)
   Genes: LRO1

68. PE (1-16:1, 2-18:1) diacylglycerol (1-16:1, 2-16:1) acyltransferase, ER membrane (reversible) (r_2897_REV), EC 2.3.1.158
   triglyceride (1-16:1, 2-16:1, 3-18:1) + 1-acylglycerophosphoethanolamine (16:1) => diglyceride (1-16:1, 2-16:1) + phosphatidylethanolamine (1-16:1, 2-18:1)  (endoplasmic reticulum membrane)
   Genes: LRO1

69. PE (1-16:1, 2-18:1) diacylglycerol (1-16:1, 2-16:1) acyltransferase, ER membrane (r_2897), EC 2.3.1.158
   diglyceride (1-16:1, 2-16:1) + phosphatidylethanolamine (1-16:1, 2-18:1) => triglyceride (1-16:1, 2-16:1, 3-18:1) + 1-acylglycerophosphoethanolamine (16:1)  (endoplasmic reticulum membrane)
   Genes: LRO1

70. PE (1-18:0, 2-18:1) diacylglycerol (1-16:1, 2-16:1) acyltransferase, ER membrane (reversible) (r_2898_REV), EC 2.3.1.158
   triglyceride (1-16:1, 2-16:1, 3-18:1) + 1-acylglycerophosphoethanolamine (18:0) => diglyceride (1-16:1, 2-16:1) + phosphatidylethanolamine (1-18:0, 2-18:1)  (endoplasmic reticulum membrane)
   Genes: LRO1

71. PE (1-18:0, 2-18:1) diacylglycerol (1-16:1, 2-16:1) acyltransferase, ER membrane (r_2898), EC 2.3.1.158
   diglyceride (1-16:1, 2-16:1) + phosphatidylethanolamine (1-18:0, 2-18:1) => triglyceride (1-16:1, 2-16:1, 3-18:1) + 1-acylglycerophosphoethanolamine (18:0)  (endoplasmic reticulum membrane)
   Genes: LRO1

72. PE (1-18:1, 2-18:1) diacylglycerol (1-16:1, 2-16:1) acyltransferase, ER membrane (reversible) (r_2899_REV), EC 2.3.1.158
   triglyceride (1-16:1, 2-16:1, 3-18:1) + 1-acylglycerophosphoethanolamine (18:1) => diglyceride (1-16:1, 2-16:1) + phosphatidylethanolamine (1-18:1, 2-18:1)  (endoplasmic reticulum membrane)
   Genes: LRO1

73. PE (1-18:1, 2-18:1) diacylglycerol (1-16:1, 2-16:1) acyltransferase, ER membrane (r_2899), EC 2.3.1.158
   diglyceride (1-16:1, 2-16:1) + phosphatidylethanolamine (1-18:1, 2-18:1) => triglyceride (1-16:1, 2-16:1, 3-18:1) + 1-acylglycerophosphoethanolamine (18:1)  (endoplasmic reticulum membrane)
   Genes: LRO1

74. PC (1-16:0, 2-18:1) diacylglycerol (1-16:1, 2-16:1) acyltransferase, ER membrane (reversible) (r_2960_REV), EC 2.3.1.158
   triglyceride (1-16:1, 2-16:1, 3-18:1) + 1-acylglycerophosphocholine (16:0) => diglyceride (1-16:1, 2-16:1) + phosphatidylcholine (1-16:0, 2-18:1)  (endoplasmic reticulum membrane)
   Genes: LRO1

75. PC (1-16:0, 2-16:1) diacylglycerol (1-16:1, 2-16:1) acyltransferase, ER membrane (r_2956), EC 2.3.1.158
   diglyceride (1-16:1, 2-16:1) + phosphatidylcholine (1-16:0, 2-16:1) => triglyceride (1-16:1, 2-16:1, 3-16:1) + 1-acylglycerophosphocholine (16:0)  (endoplasmic reticulum membrane)
   Genes: LRO1

76. PC (1-16:1, 2-16:1) diacylglycerol (1-16:1, 2-16:1) acyltransferase, ER membrane (reversible) (r_2957_REV), EC 2.3.1.158
   triglyceride (1-16:1, 2-16:1, 3-16:1) + 1-acylglycerophosphocholine (16:1) => diglyceride (1-16:1, 2-16:1) + phosphatidylcholine (1-16:1, 2-16:1)  (endoplasmic reticulum membrane)
   Genes: LRO1

77. PC (1-16:1, 2-16:1) diacylglycerol (1-16:1, 2-16:1) acyltransferase, ER membrane (r_2957), EC 2.3.1.158
   diglyceride (1-16:1, 2-16:1) + phosphatidylcholine (1-16:1, 2-16:1) => triglyceride (1-16:1, 2-16:1, 3-16:1) + 1-acylglycerophosphocholine (16:1)  (endoplasmic reticulum membrane)
   Genes: LRO1

78. PC (1-18:1, 2-16:1) diacylglycerol (1-16:1, 2-16:1) acyltransferase, ER membrane (reversible) (r_2959_REV), EC 2.3.1.158
   triglyceride (1-16:1, 2-16:1, 3-16:1) + 1-acylglycerophosphocholine (18:1) => diglyceride (1-16:1, 2-16:1) + phosphatidylcholine (1-18:1, 2-16:1)  (endoplasmic reticulum membrane)
   Genes: LRO1

79. PC (1-18:0, 2-16:1) diacylglycerol (1-16:1, 2-16:1) acyltransferase, ER membrane (r_2958), EC 2.3.1.158
   diglyceride (1-16:1, 2-16:1) + phosphatidylcholine (1-18:0, 2-16:1) => triglyceride (1-16:1, 2-16:1, 3-16:1) + 1-acylglycerophosphocholine (18:0)  (endoplasmic reticulum membrane)
   Genes: LRO1

80. PC (1-18:0, 2-18:1) diacylglycerol (1-16:1, 2-16:1) acyltransferase, ER membrane (reversible) (r_2962_REV), EC 2.3.1.158
   triglyceride (1-16:1, 2-16:1, 3-18:1) + 1-acylglycerophosphocholine (18:0) => diglyceride (1-16:1, 2-16:1) + phosphatidylcholine (1-18:0, 2-18:1)  (endoplasmic reticulum membrane)
   Genes: LRO1

81. PC (1-18:1, 2-16:1) diacylglycerol (1-16:1, 2-16:1) acyltransferase, ER membrane (r_2959), EC 2.3.1.158
   diglyceride (1-16:1, 2-16:1) + phosphatidylcholine (1-18:1, 2-16:1) => triglyceride (1-16:1, 2-16:1, 3-16:1) + 1-acylglycerophosphocholine (18:1)  (endoplasmic reticulum membrane)
   Genes: LRO1

82. PC (1-18:1, 2-18:1) diacylglycerol (1-16:1, 2-16:1) acyltransferase, ER membrane (reversible) (r_2963_REV), EC 2.3.1.158
   triglyceride (1-16:1, 2-16:1, 3-18:1) + 1-acylglycerophosphocholine (18:1) => diglyceride (1-16:1, 2-16:1) + phosphatidylcholine (1-18:1, 2-18:1)  (endoplasmic reticulum membrane)
   Genes: LRO1

83. PC (1-16:0, 2-18:1) diacylglycerol (1-16:1, 2-16:1) acyltransferase, ER membrane (r_2960), EC 2.3.1.158
   diglyceride (1-16:1, 2-16:1) + phosphatidylcholine (1-16:0, 2-18:1) => triglyceride (1-16:1, 2-16:1, 3-18:1) + 1-acylglycerophosphocholine (16:0)  (endoplasmic reticulum membrane)
   Genes: LRO1

84. PC (1-16:1, 2-18:1) diacylglycerol (1-16:1, 2-16:1) acyltransferase, ER membrane (reversible) (r_2961_REV), EC 2.3.1.158
   triglyceride (1-16:1, 2-16:1, 3-18:1) + 1-acylglycerophosphocholine (16:1) => diglyceride (1-16:1, 2-16:1) + phosphatidylcholine (1-16:1, 2-18:1)  (endoplasmic reticulum membrane)
   Genes: LRO1

85. PC (1-16:1, 2-18:1) diacylglycerol (1-16:1, 2-16:1) acyltransferase, ER membrane (r_2961), EC 2.3.1.158
   diglyceride (1-16:1, 2-16:1) + phosphatidylcholine (1-16:1, 2-18:1) => triglyceride (1-16:1, 2-16:1, 3-18:1) + 1-acylglycerophosphocholine (16:1)  (endoplasmic reticulum membrane)
   Genes: LRO1

86. PC (1-16:1, 2-16:1) diacylglycerol (1-18:0, 2-16:1) acyltransferase, ER membrane (reversible) (r_2965_REV), EC 2.3.1.158
   triglyceride (1-18:0, 2-16:1, 3-16:1) + 1-acylglycerophosphocholine (16:1) => diglyceride (1-18:0, 2-16:1) + phosphatidylcholine (1-16:1, 2-16:1)  (endoplasmic reticulum membrane)
   Genes: LRO1

87. diacylglycerol acyltransferase (1-18:0, 2-16:1, 3-16:0), ER membrane (r_2372), EC 2.3.1.20, 2.3.1.22, 2.3.1.26
   palmitoyl-CoA + diglyceride (1-18:0, 2-16:1) => CoA + triglyceride (1-18:0, 2-16:1, 3-16:0)  (endoplasmic reticulum membrane)
   Genes: ARE1 or AW171_hschr53414

88. diacylglycerol acyltransferase (1-18:0, 2-16:1, 3-16:1), ER membrane (r_2380), EC 2.3.1.20, 2.3.1.22, 2.3.1.26
   palmitoleoyl-CoA(4-) + diglyceride (1-18:0, 2-16:1) => CoA + triglyceride (1-18:0, 2-16:1, 3-16:1)  (endoplasmic reticulum membrane)
   Genes: ARE1 or AW171_hschr53414

89. PE (1-16:0, 2-16:1) diacylglycerol (1-18:0, 2-16:1) acyltransferase, ER membrane (reversible) (r_2900_REV), EC 2.3.1.158
   triglyceride (1-18:0, 2-16:1, 3-16:1) + 1-acylglycerophosphoethanolamine (16:0) => diglyceride (1-18:0, 2-16:1) + phosphatidylethanolamine (1-16:0, 2-16:1)  (endoplasmic reticulum membrane)
   Genes: LRO1

90. diacylglycerol acyltransferase (1-18:0, 2-16:1, 3-18:0), ER membrane (r_2388), EC 2.3.1.20, 2.3.1.22, 2.3.1.26
   stearoyl-CoA + diglyceride (1-18:0, 2-16:1) => CoA + triglyceride (1-18:0, 2-16:1, 3-18:0)  (endoplasmic reticulum membrane)
   Genes: ARE1 or AW171_hschr53414

91. diacylglycerol acyltransferase (1-18:0, 2-16:1, 3-18:1), ER membrane (r_2396), EC 2.3.1.20, 2.3.1.22, 2.3.1.26
   oleoyl-CoA + diglyceride (1-18:0, 2-16:1) => CoA + triglyceride (1-18:0, 2-16:1, 3-18:1)  (endoplasmic reticulum membrane)
   Genes: ARE1 or AW171_hschr53414

92. PE (1-16:0, 2-18:1) diacylglycerol (1-18:0, 2-16:1) acyltransferase, ER membrane (reversible) (r_2904_REV), EC 2.3.1.158
   triglyceride (1-18:0, 2-16:1, 3-18:1) + 1-acylglycerophosphoethanolamine (16:0) => diglyceride (1-18:0, 2-16:1) + phosphatidylethanolamine (1-16:0, 2-18:1)  (endoplasmic reticulum membrane)
   Genes: LRO1

93. PE (1-16:0, 2-16:1) diacylglycerol (1-18:0, 2-16:1) acyltransferase, ER membrane (r_2900), EC 2.3.1.158
   diglyceride (1-18:0, 2-16:1) + phosphatidylethanolamine (1-16:0, 2-16:1) => triglyceride (1-18:0, 2-16:1, 3-16:1) + 1-acylglycerophosphoethanolamine (16:0)  (endoplasmic reticulum membrane)
   Genes: LRO1

94. PE (1-16:1, 2-16:1) diacylglycerol (1-18:0, 2-16:1) acyltransferase, ER membrane (reversible) (r_2901_REV), EC 2.3.1.158
   triglyceride (1-18:0, 2-16:1, 3-16:1) + 1-acylglycerophosphoethanolamine (16:1) => diglyceride (1-18:0, 2-16:1) + phosphatidylethanolamine (1-16:1, 2-16:1)  (endoplasmic reticulum membrane)
   Genes: LRO1

95. PE (1-16:1, 2-16:1) diacylglycerol (1-18:0, 2-16:1) acyltransferase, ER membrane (r_2901), EC 2.3.1.158
   diglyceride (1-18:0, 2-16:1) + phosphatidylethanolamine (1-16:1, 2-16:1) => triglyceride (1-18:0, 2-16:1, 3-16:1) + 1-acylglycerophosphoethanolamine (16:1)  (endoplasmic reticulum membrane)
   Genes: LRO1

96. PE (1-18:0, 2-16:1) diacylglycerol (1-18:0, 2-16:1) acyltransferase, ER membrane (reversible) (r_2902_REV), EC 2.3.1.158
   triglyceride (1-18:0, 2-16:1, 3-16:1) + 1-acylglycerophosphoethanolamine (18:0) => diglyceride (1-18:0, 2-16:1) + phosphatidylethanolamine (1-18:0, 2-16:1)  (endoplasmic reticulum membrane)
   Genes: LRO1

97. PE (1-18:0, 2-16:1) diacylglycerol (1-18:0, 2-16:1) acyltransferase, ER membrane (r_2902), EC 2.3.1.158
   diglyceride (1-18:0, 2-16:1) + phosphatidylethanolamine (1-18:0, 2-16:1) => triglyceride (1-18:0, 2-16:1, 3-16:1) + 1-acylglycerophosphoethanolamine (18:0)  (endoplasmic reticulum membrane)
   Genes: LRO1

98. PE (1-18:1, 2-16:1) diacylglycerol (1-18:0, 2-16:1) acyltransferase, ER membrane (reversible) (r_2903_REV), EC 2.3.1.158
   triglyceride (1-18:0, 2-16:1, 3-16:1) + 1-acylglycerophosphoethanolamine (18:1) => diglyceride (1-18:0, 2-16:1) + phosphatidylethanolamine (1-18:1, 2-16:1)  (endoplasmic reticulum membrane)
   Genes: LRO1

99. PE (1-18:1, 2-16:1) diacylglycerol (1-18:0, 2-16:1) acyltransferase, ER membrane (r_2903), EC 2.3.1.158
   diglyceride (1-18:0, 2-16:1) + phosphatidylethanolamine (1-18:1, 2-16:1) => triglyceride (1-18:0, 2-16:1, 3-16:1) + 1-acylglycerophosphoethanolamine (18:1)  (endoplasmic reticulum membrane)
   Genes: LRO1

100. PC (1-16:0, 2-16:1) diacylglycerol (1-18:0, 2-16:1) acyltransferase, ER membrane (reversible) (r_2964_REV), EC 2.3.1.158
   triglyceride (1-18:0, 2-16:1, 3-16:1) + 1-acylglycerophosphocholine (16:0) => diglyceride (1-18:0, 2-16:1) + phosphatidylcholine (1-16:0, 2-16:1)  (endoplasmic reticulum membrane)
   Genes: LRO1

101. PE (1-16:0, 2-18:1) diacylglycerol (1-18:0, 2-16:1) acyltransferase, ER membrane (r_2904), EC 2.3.1.158
   diglyceride (1-18:0, 2-16:1) + phosphatidylethanolamine (1-16:0, 2-18:1) => triglyceride (1-18:0, 2-16:1, 3-18:1) + 1-acylglycerophosphoethanolamine (16:0)  (endoplasmic reticulum membrane)
   Genes: LRO1

102. PE (1-16:1, 2-18:1) diacylglycerol (1-18:0, 2-16:1) acyltransferase, ER membrane (reversible) (r_2905_REV), EC 2.3.1.158
   triglyceride (1-18:0, 2-16:1, 3-18:1) + 1-acylglycerophosphoethanolamine (16:1) => diglyceride (1-18:0, 2-16:1) + phosphatidylethanolamine (1-16:1, 2-18:1)  (endoplasmic reticulum membrane)
   Genes: LRO1

103. PE (1-16:1, 2-18:1) diacylglycerol (1-18:0, 2-16:1) acyltransferase, ER membrane (r_2905), EC 2.3.1.158
   diglyceride (1-18:0, 2-16:1) + phosphatidylethanolamine (1-16:1, 2-18:1) => triglyceride (1-18:0, 2-16:1, 3-18:1) + 1-acylglycerophosphoethanolamine (16:1)  (endoplasmic reticulum membrane)
   Genes: LRO1

104. PE (1-18:0, 2-18:1) diacylglycerol (1-18:0, 2-16:1) acyltransferase, ER membrane (reversible) (r_2906_REV), EC 2.3.1.158
   triglyceride (1-18:0, 2-16:1, 3-18:1) + 1-acylglycerophosphoethanolamine (18:0) => diglyceride (1-18:0, 2-16:1) + phosphatidylethanolamine (1-18:0, 2-18:1)  (endoplasmic reticulum membrane)
   Genes: LRO1

105. PE (1-18:0, 2-18:1) diacylglycerol (1-18:0, 2-16:1) acyltransferase, ER membrane (r_2906), EC 2.3.1.158
   diglyceride (1-18:0, 2-16:1) + phosphatidylethanolamine (1-18:0, 2-18:1) => triglyceride (1-18:0, 2-16:1, 3-18:1) + 1-acylglycerophosphoethanolamine (18:0)  (endoplasmic reticulum membrane)
   Genes: LRO1

106. PE (1-18:1, 2-18:1) diacylglycerol (1-18:0, 2-16:1) acyltransferase, ER membrane (reversible) (r_2907_REV), EC 2.3.1.158
   triglyceride (1-18:0, 2-16:1, 3-18:1) + 1-acylglycerophosphoethanolamine (18:1) => diglyceride (1-18:0, 2-16:1) + phosphatidylethanolamine (1-18:1, 2-18:1)  (endoplasmic reticulum membrane)
   Genes: LRO1

107. PE (1-18:1, 2-18:1) diacylglycerol (1-18:0, 2-16:1) acyltransferase, ER membrane (r_2907), EC 2.3.1.158
   diglyceride (1-18:0, 2-16:1) + phosphatidylethanolamine (1-18:1, 2-18:1) => triglyceride (1-18:0, 2-16:1, 3-18:1) + 1-acylglycerophosphoethanolamine (18:1)  (endoplasmic reticulum membrane)
   Genes: LRO1

108. PC (1-16:0, 2-18:1) diacylglycerol (1-18:0, 2-16:1) acyltransferase, ER membrane (reversible) (r_2968_REV), EC 2.3.1.158
   triglyceride (1-18:0, 2-16:1, 3-18:1) + 1-acylglycerophosphocholine (16:0) => diglyceride (1-18:0, 2-16:1) + phosphatidylcholine (1-16:0, 2-18:1)  (endoplasmic reticulum membrane)
   Genes: LRO1

109. PC (1-16:0, 2-16:1) diacylglycerol (1-18:0, 2-16:1) acyltransferase, ER membrane (r_2964), EC 2.3.1.158
   diglyceride (1-18:0, 2-16:1) + phosphatidylcholine (1-16:0, 2-16:1) => triglyceride (1-18:0, 2-16:1, 3-16:1) + 1-acylglycerophosphocholine (16:0)  (endoplasmic reticulum membrane)
   Genes: LRO1

110. PC (1-18:0, 2-16:1) diacylglycerol (1-18:0, 2-16:1) acyltransferase, ER membrane (reversible) (r_2966_REV), EC 2.3.1.158
   triglyceride (1-18:0, 2-16:1, 3-16:1) + 1-acylglycerophosphocholine (18:0) => diglyceride (1-18:0, 2-16:1) + phosphatidylcholine (1-18:0, 2-16:1)  (endoplasmic reticulum membrane)
   Genes: LRO1

111. PC (1-16:1, 2-16:1) diacylglycerol (1-18:0, 2-16:1) acyltransferase, ER membrane (r_2965), EC 2.3.1.158
   diglyceride (1-18:0, 2-16:1) + phosphatidylcholine (1-16:1, 2-16:1) => triglyceride (1-18:0, 2-16:1, 3-16:1) + 1-acylglycerophosphocholine (16:1)  (endoplasmic reticulum membrane)
   Genes: LRO1

112. PC (1-18:1, 2-16:1) diacylglycerol (1-18:0, 2-16:1) acyltransferase, ER membrane (reversible) (r_2967_REV), EC 2.3.1.158
   triglyceride (1-18:0, 2-16:1, 3-16:1) + 1-acylglycerophosphocholine (18:1) => diglyceride (1-18:0, 2-16:1) + phosphatidylcholine (1-18:1, 2-16:1)  (endoplasmic reticulum membrane)
   Genes: LRO1

113. PC (1-18:0, 2-16:1) diacylglycerol (1-18:0, 2-16:1) acyltransferase, ER membrane (r_2966), EC 2.3.1.158
   diglyceride (1-18:0, 2-16:1) + phosphatidylcholine (1-18:0, 2-16:1) => triglyceride (1-18:0, 2-16:1, 3-16:1) + 1-acylglycerophosphocholine (18:0)  (endoplasmic reticulum membrane)
   Genes: LRO1

114. PC (1-18:0, 2-18:1) diacylglycerol (1-18:0, 2-16:1) acyltransferase, ER membrane (reversible) (r_2970_REV), EC 2.3.1.158
   triglyceride (1-18:0, 2-16:1, 3-18:1) + 1-acylglycerophosphocholine (18:0) => diglyceride (1-18:0, 2-16:1) + phosphatidylcholine (1-18:0, 2-18:1)  (endoplasmic reticulum membrane)
   Genes: LRO1

115. PC (1-18:1, 2-16:1) diacylglycerol (1-18:0, 2-16:1) acyltransferase, ER membrane (r_2967), EC 2.3.1.158
   diglyceride (1-18:0, 2-16:1) + phosphatidylcholine (1-18:1, 2-16:1) => triglyceride (1-18:0, 2-16:1, 3-16:1) + 1-acylglycerophosphocholine (18:1)  (endoplasmic reticulum membrane)
   Genes: LRO1

116. PC (1-18:1, 2-18:1) diacylglycerol (1-18:0, 2-16:1) acyltransferase, ER membrane (reversible) (r_2971_REV), EC 2.3.1.158
   triglyceride (1-18:0, 2-16:1, 3-18:1) + 1-acylglycerophosphocholine (18:1) => diglyceride (1-18:0, 2-16:1) + phosphatidylcholine (1-18:1, 2-18:1)  (endoplasmic reticulum membrane)
   Genes: LRO1

117. PC (1-16:0, 2-18:1) diacylglycerol (1-18:0, 2-16:1) acyltransferase, ER membrane (r_2968), EC 2.3.1.158
   diglyceride (1-18:0, 2-16:1) + phosphatidylcholine (1-16:0, 2-18:1) => triglyceride (1-18:0, 2-16:1, 3-18:1) + 1-acylglycerophosphocholine (16:0)  (endoplasmic reticulum membrane)
   Genes: LRO1

118. PC (1-16:1, 2-18:1) diacylglycerol (1-18:0, 2-16:1) acyltransferase, ER membrane (reversible) (r_2969_REV), EC 2.3.1.158
   triglyceride (1-18:0, 2-16:1, 3-18:1) + 1-acylglycerophosphocholine (16:1) => diglyceride (1-18:0, 2-16:1) + phosphatidylcholine (1-16:1, 2-18:1)  (endoplasmic reticulum membrane)
   Genes: LRO1

119. PC (1-16:1, 2-18:1) diacylglycerol (1-18:0, 2-16:1) acyltransferase, ER membrane (r_2969), EC 2.3.1.158
   diglyceride (1-18:0, 2-16:1) + phosphatidylcholine (1-16:1, 2-18:1) => triglyceride (1-18:0, 2-16:1, 3-18:1) + 1-acylglycerophosphocholine (16:1)  (endoplasmic reticulum membrane)
   Genes: LRO1

120. PC (1-16:1, 2-16:1) diacylglycerol (1-18:1, 2-16:1) acyltransferase, ER membrane (reversible) (r_2973_REV), EC 2.3.1.158
   triglyceride (1-18:1, 2-16:1, 3-16:1) + 1-acylglycerophosphocholine (16:1) => diglyceride (1-18:1, 2-16:1) + phosphatidylcholine (1-16:1, 2-16:1)  (endoplasmic reticulum membrane)
   Genes: LRO1

121. diacylglycerol acyltransferase (1-18:1, 2-16:1, 3-16:0), ER membrane (r_2374), EC 2.3.1.20, 2.3.1.22, 2.3.1.26
   palmitoyl-CoA + diglyceride (1-18:1, 2-16:1) => CoA + triglyceride (1-18:1, 2-16:1, 3-16:0)  (endoplasmic reticulum membrane)
   Genes: ARE1 or AW171_hschr53414

122. diacylglycerol acyltransferase (1-18:1, 2-16:1, 3-16:1), ER membrane (r_2382), EC 2.3.1.20, 2.3.1.22, 2.3.1.26
   palmitoleoyl-CoA(4-) + diglyceride (1-18:1, 2-16:1) => CoA + triglyceride (1-18:1, 2-16:1, 3-16:1)  (endoplasmic reticulum membrane)
   Genes: ARE1 or AW171_hschr53414

123. PE (1-16:0, 2-16:1) diacylglycerol (1-18:1, 2-16:1) acyltransferase, ER membrane (reversible) (r_2908_REV), EC 2.3.1.158
   triglyceride (1-18:1, 2-16:1, 3-16:1) + 1-acylglycerophosphoethanolamine (16:0) => diglyceride (1-18:1, 2-16:1) + phosphatidylethanolamine (1-16:0, 2-16:1)  (endoplasmic reticulum membrane)
   Genes: LRO1

124. diacylglycerol acyltransferase (1-18:1, 2-16:1, 3-18:0), ER membrane (r_2390), EC 2.3.1.20, 2.3.1.22, 2.3.1.26
   stearoyl-CoA + diglyceride (1-18:1, 2-16:1) => CoA + triglyceride (1-18:1, 2-16:1, 3-18:0)  (endoplasmic reticulum membrane)
   Genes: ARE1 or AW171_hschr53414

125. diacylglycerol acyltransferase (1-18:1, 2-16:1, 3-18:1), ER membrane (r_2398), EC 2.3.1.20, 2.3.1.22, 2.3.1.26
   oleoyl-CoA + diglyceride (1-18:1, 2-16:1) => CoA + triglyceride (1-18:1, 2-16:1, 3-18:1)  (endoplasmic reticulum membrane)
   Genes: ARE1 or AW171_hschr53414

126. PE (1-16:0, 2-18:1) diacylglycerol (1-18:1, 2-16:1) acyltransferase, ER membrane (reversible) (r_2912_REV), EC 2.3.1.158
   triglyceride (1-18:1, 2-16:1, 3-18:1) + 1-acylglycerophosphoethanolamine (16:0) => diglyceride (1-18:1, 2-16:1) + phosphatidylethanolamine (1-16:0, 2-18:1)  (endoplasmic reticulum membrane)
   Genes: LRO1

127. PE (1-16:0, 2-16:1) diacylglycerol (1-18:1, 2-16:1) acyltransferase, ER membrane (r_2908), EC 2.3.1.158
   diglyceride (1-18:1, 2-16:1) + phosphatidylethanolamine (1-16:0, 2-16:1) => triglyceride (1-18:1, 2-16:1, 3-16:1) + 1-acylglycerophosphoethanolamine (16:0)  (endoplasmic reticulum membrane)
   Genes: LRO1